L-kynurenine degradation in Dasyornis broadbenti

Class: Amino-acid degradation. Proteins placed by automatic annotation (unreviewed entries).

Sub-pathway: kynurenate from L-kynurenine
Step 1 of 2: kynurenine--oxoglutarate transaminase (EC 2.6.1.7); cysteine-S-conjugate beta-lyase (EC 4.4.1.13); kynurenine--glyoxylate transaminase (EC 2.6.1.63). Genes: Kyat3 (DASBRO_R01673, A0A7K6I9U7)
  L-kynurenine + 2-oxoglutarate = kynurenate + L-glutamate + H2O [RHEA:65560]
  an S-substituted L-cysteine + H2O = a thiol + pyruvate + NH4(+) [RHEA:18121]
  L-kynurenine + glyoxylate = kynurenate + glycine + H2O [RHEA:65896]
  3-hydroxy-L-kynurenine + glyoxylate = xanthurenate + glycine + H2O [RHEA:65900]
